Pathway: O-Antigen repeat unit biosynthesis - Epilithonimonas zeae
KEGG pathway eze00542
Organism: Epilithonimonas zeae (Prokaryotes > Bacteria > Bacteroidota > Epilithonimonas)
Derived from the reference map by orthology, which does not show that the pathway is active here.
Class: Metabolism > Glycan biosynthesis and metabolism

## Genes
KI430_11240: undecaprenyl/decaprenyl-phosphate alpha-N-acetylglucosaminyl 1-phosphate transferase [K02851; EC 2.7.8.33, 2.7.8.35]
